Organism: Falsiruegeria mediterranea M17. Proteins placed by automatic annotation (unreviewed entries).

Sub-pathway: glutaryl-CoA from L-lysine
Step 6 of 6: dihydrolipoyllysine-residue succinyltransferase (EC 2.3.1.61). Genes: sucB (TRM7615_01349, A0A2R8C602)
  N(6)-[(R)-dihydrolipoyl]-L-lysyl-[protein] + succinyl-CoA = N(6)-[(R)-S(8)-succinyldihydrolipoyl]-L-lysyl-[protein] + CoA [RHEA:15213]

Pathway: L-lysine degradation via saccharopine pathway (amino-acid degradation) in Falsiruegeria mediterranea M17.
